One subsystem of EMBL GEMs Methylacidiphilum infernorum V4, a genome-scale metabolic model of Methylacidiphilum infernorum V4: 7 reactions and 7 genes.
The model file names no subsystems; reactions are grouped by the subsystem or pathway that their identifiers have in BiGG, VMH, KEGG or MetaCyc, so a group may be only a fragment of its pathway.

reaction | equation | compartment | EC | gene rule | PMID
Quinon:iron(III) oxidoreductase | 2 Fe3+ [extracellular space] + Ubiquinol [cytosol] → 2 Fe2+ [extracellular space] + 2 H+ [extracellular space] + Ubiquinone [cytosol] | several | - | - | -
NAD:FAD oxidoreductase | FADH2 + 2 NAD+ + Ferredoxin (reduced form 4:2) ⇌ FAD + 2 NADH + Ferredoxin (oxidized form 4:2) | cytosol | - | WP_012462813.1 and WP_012462814.1 | -
NADH dehydrogenase | 3 H+ [cytosol] + NADH [cytosol] + Ubiquinone [cytosol] → NAD+ [cytosol] + 2 H+ [extracellular space] + Ubiquinol [cytosol] | several | - | WP_012462555.1 | -
Cytochrome-c oxidase (2 protons translocated) periplasm | 4 H+ [cytosol] + 0.5 O2 [cytosol] + 2 Ferrocytochrome C [cytosol] → H2O [cytosol] + 2 H+ [periplasm] + 2 Ferricytochrome c [cytosol] | several | 1.9.3.1 | - | -
Cytochrome b Cytochrome c electron transfer | Ferrocytochrome c C42H53FeN8O6S2 + Ferricytochrome c ⇌ Ferricytochrome b + Ferrocytochrome C | cytosol | - | WP_012464241.1 | -
Cytochrome b Menaquinone oxidoreductase | Menaquinol 8 [cytosol] + 2 Ferricytochrome b [cytosol] → Menaquinone 8 [cytosol] + 2 H+ [periplasm] + 2 Ferrocytochrome c C42H53FeN8O6S2 [cytosol] | several | - | - | -
Hydrogenase (menaquinone8: 2 protons) | 2 H+ [cytosol] + H2 [cytosol] + Menaquinone 8 [cytosol] → Menaquinol 8 [cytosol] + 2 H+ [extracellular space] | several | - | WP_012463655.1 and WP_012463656.1 and WP_048810203.1 | -

Genes: WP_012464241.1, WP_012463655.1, WP_012463656.1, WP_048810203.1, WP_012462813.1, WP_012462814.1, WP_012462555.1

Subsystem: Energy Metabolism